Organism: Lotus japonicus
Source: MapMan bin assignment (PLAZA 5.0)

Genes assigned to this bin (2):
- Lj1g0021641
- Lj4g0000846

MapMan bin: Nutrient uptake > nitrogen assimilation > nitrate uptake system > nitrate-CPK-NLP signalling network > nitrate response regulator kinase (CPK10/30)
Identifier: 25.1.2.4.1
Parent bin: Nutrient uptake > nitrogen assimilation > nitrate uptake system > nitrate-CPK-NLP signalling network
